Chorismate biosynthesis in Seohaeicola zhoushanensis

Class: Metabolic intermediate biosynthesis. Proteins placed by automatic annotation (unreviewed entries).

Sub-pathway: chorismate from D-erythrose 4-phosphate and phosphoenolpyruvate
Step 2 of 7: 3-dehydroquinate synthase (EC 4.2.3.4). Genes: aroB (GCM10017056_29360, A0A8J3GYW0)
  7-phospho-2-dehydro-3-deoxy-D-arabino-heptonate = 3-dehydroquinate + phosphate [RHEA:21968]
Step 3 of 7: 3-dehydroquinate dehydratase (EC 4.2.1.10). Genes: aroQ (GCM10017056_14710, A0A8J3GVI4), aroQ (GCM10017056_49460, A0A8J3H2S5)
  3-dehydroquinate = 3-dehydroshikimate + H2O [RHEA:21096]
Step 4 of 7: shikimate dehydrogenase (NADP(+)) (EC 1.1.1.25). Genes: aroE (GCM10017056_03610, A0A8J3GTJ1), aroE (GCM10017056_30170, A0A8J3GZF1)
  shikimate + NADP(+) = 3-dehydroshikimate + NADPH + H(+) [RHEA:17737]
Step 5 of 7: shikimate kinase (EC 2.7.1.71). Genes: aroK (GCM10017056_29350, A0A8J3GZL2), aroK (GCM10017056_01250, A0A8J3M378)
  shikimate + ATP = 3-phosphoshikimate + ADP + H(+) [RHEA:13121]
Step 6 of 7: 3-phosphoshikimate 1-carboxyvinyltransferase (EC 2.5.1.19). Genes: aroA (GCM10017056_05260, A0A8J3GTT5)
  3-phosphoshikimate + phosphoenolpyruvate = 5-O-(1-carboxyvinyl)-3-phosphoshikimate + phosphate [RHEA:21256]
Step 7 of 7: chorismate synthase (EC 4.2.3.5). Genes: aroC (GCM10017056_07370, A0A8J3GUY1)
  5-O-(1-carboxyvinyl)-3-phosphoshikimate = chorismate + phosphate [RHEA:21020]
